Phosphotransferase system (PTS) - Salinispora arenicola
KEGG pathway saq02060
Organism: Salinispora arenicola (Prokaryotes > Bacteria > Actinomycetota > Salinispora)
Genes are placed on KEGG's reference pathway by orthology. The organism may not use every step.
Class: Environmental Information Processing > Membrane transport

The phosphoenolpyruvate (PEP)-dependent phosphotransferase system (PTS) is a major mechanism used by bacteria for uptake of carbohydrates, particularly hexoses, hexitols, and disaccharides, where the source of energy is from PEP. The PTS consists of two general components, enzyme I (EI) and histidine phosphocarrier protein (HPr), and of membrane-bound sugar specific permeases (enzymes II). Each enzyme II (EII) complex consists of one or two hydrophobic integral membrane domains (domains C and D) and two hydrophilic domains (domains A and B). EII complexes may exist as distinct proteins or as a single multidomain protein. The PTS catalyzes the uptake of carbohydrates and their conversion into their respective phosphoesters during transport. There are four successive phosphoryl transfers in the PTS. Initial autophosphorylation of EI, using PEP as a substrate, is followed by transfer of the phosphoryl group from EI to HPr. EIIA catalyzes the self-phosphoryl transfer from HPr after which the phosphoryl group is transferred to histidine or cysteine residues of EIIB. The sugar is transported through the membrane-bound EIIC and is phosphorylated by the appropriate sugar-specific EIIB.

Interactions and regulation (reference wiring, genes placed by orthology):
* Key: -> activation, -| inhibition, => induced expression, =| repressed expression, --- binding, -+- dissociation, ..> indirect effect, -/- lost interaction, ... state change.
* Sare_4844 [ptsI] -> Sare_4845 [ptsH] (phosphorylation)
* Sare_4845 [ptsH] -> Sare_4847 [cmtB]/Sare_4849 [mtlA] (phosphorylation)
* Sare_4847 [cmtB]/Sare_4849 [mtlA] is linked to D-Mannitol 1-phosphate (relation type not given)
* Sare_4850 [fruK] is linked to beta-D-Fructose 1,6-bisphosphate (relation type not given)
* Mannitol is linked to Sare_4847 [cmtB]/Sare_4849 [mtlA] (relation type not given)

Genes:
* Sare_4844: phosphoenolpyruvate-protein phosphotransferase [K08483; EC 2.7.3.9]
* Sare_4845: Phosphotransferase system, phosphocarrier protein HPr [K02784]
* Sare_4847: phosphoenolpyruvate-dependent sugar phosphotransferase system EIIA 2 [K02798; EC 2.7.1.197]
* Sare_4849: Protein-N(pi)-phosphohistidine--sugar phosphotransferase [K02800; EC 2.7.1.197]
* Sare_4850: PfkB domain protein [K00882; EC 2.7.1.56]

Compounds on the reference map, across all species:
Pyruvate; D-Glucose; Ascorbate; Phosphoenolpyruvate; Sucrose; D-Glucose 6-phosphate; D-Fructose; D-Galactose; N-Acetyl-D-glucosamine; D-Mannose; Cellobiose; Maltose; Lactose; D-Mannose 6-phosphate; D-Glucosamine; D-Glucosamine 6-phosphate; D-Fructose 1,6-bisphosphate; N-Acetyl-D-glucosamine 6-phosphate; Mannitol; D-Mannitol 1-phosphate; alpha,alpha'-Trehalose 6-phosphate; Nitrogen; D-Sorbitol; alpha,alpha-Trehalose; D-Fructose 1-phosphate; Sorbitol 6-phosphate; D-Galactose 6-phosphate; N-Acetyl-D-galactosamine; Salicin; Sorbose; Chitobiose; Galactitol; D-Glucoside; D-Galactosamine; N-Acetylmuramate; Sorbose 1-phosphate; Maltose 6'-phosphate; 2-Amino-2-deoxy-D-gluconate; 6-Phospho-beta-D-glucosyl-(1,4)-D-glucose; Lactose 6'-phosphate; Arbutin; Arbutin 6-phosphate; Salicin 6-phosphate; Galactitol 1-phosphate; N-Acetyl-D-galactosamine 6-phosphate; D-Galactosamine 6-phosphate; 2-O-(alpha-D-Mannosyl)-D-glycerate; L-Ascorbate 6-phosphate; Fructoselysine; Fructoselysine 6-phosphate; Sucrose 6-phosphate; N-Acetylmuramic acid 6-phosphate; 2-O-(6-Phospho-alpha-mannosyl)-D-glycerate; D-Glucosaminate-6-phosphate; Glucoselysine; Glucoselysine-6-phosphate; N,N'-Diacetylchitobiose 6'-phosphate

Related pathways:
* Fructose and mannose metabolism
